Organism: Xanthomonas oryzae pv. oryzae PXO99A. Proteins placed by automatic annotation (unreviewed entries).

Sub-pathway: L-cysteine from L-serine
Step 1 of 2. Genes: metX (PXO_01100, A0A0J9WX68)
  succinyl-CoA + L-serine = O-succinyl-L-serine + CoA [RHEA:52820]
Step 2 of 2: cysteine synthase (EC 2.5.1.47). Genes: cysK (PXO_02123, A0A0K0GN24)
  O-acetyl-L-serine + hydrogen sulfide = L-cysteine + acetate [RHEA:14829]

Pathway: L-cysteine biosynthesis (amino-acid biosynthesis) in Xanthomonas oryzae pv. oryzae PXO99A.
